# Photosynthesis > calvin cycle > ribulose-1,5-bisphosphat carboxylase/oxygenase (RuBisCo) activity

Organism: Triticum turgidum
Source: MapMan bin assignment (PLAZA 5.0)

Photosynthesis > calvin cycle > ribulose-1,5-bisphosphat carboxylase/oxygenase (RuBisCo) activity > RuBisCo heterodimer (1):
RBCS

Photosynthesis > calvin cycle > ribulose-1,5-bisphosphat carboxylase/oxygenase (RuBisCo) activity > RuBisCo assembly (32):
TRITD5Bv1G189480, TRITD1Bv1G088440, TRITD5Av1G226340, TRITD6Bv1G198710, TRITD7Av1G055190, TRITD7Bv1G031600, TRITD5Bv1G225320, TRITD6Bv1G007360, TRITD7Av1G051570, TRITD6Av1G203610, TRITD6Bv1G001980, TRITD7Av1G008550, TRITD5Bv1G128360, TRITD6Av1G001190, TRITD7Bv1G137840, TRITD4Bv1G203380, TRITD7Av1G182730, TRITD5Bv1G252020, TRITD5Av1G254510, TRITD2Bv1G014390, TRITD7Bv1G026140, TRITD6Bv1G002110, TRITD2Av1G071710, TRITD2Bv1G156220, TRITD6Av1G005340,
TRITD1Av1G086480, TRITD1Av1G137630, TRITD4Av1G254470, TRITD4Av1G207380, TRITD2Bv1G080640, TRITD2Av1G190550, TRITD5Av1G196200

Photosynthesis > calvin cycle > ribulose-1,5-bisphosphat carboxylase/oxygenase (RuBisCo) activity > RuBisCo regulation (8):
TRITD1Av1G068360, TRITD1Bv1G076120, TRITD4Av1G139700, TRITD4Av1G145060, TRITD4Bv1G058420, TRITD4Bv1G060980, TRITD5Av1G144980, TRITD5Bv1G135610

Identifier: 1.2.1
Parent bin: Photosynthesis > calvin cycle
Child terms with annotated genes: Photosynthesis > calvin cycle > ribulose-1,5-bisphosphat carboxylase/oxygenase (RuBisCo) activity > RuBisCo heterodimer (1); Photosynthesis > calvin cycle > ribulose-1,5-bisphosphat carboxylase/oxygenase (RuBisCo) activity > RuBisCo assembly (32); Photosynthesis > calvin cycle > ribulose-1,5-bisphosphat carboxylase/oxygenase (RuBisCo) activity > RuBisCo regulation (8)
